Cobalamine/B12 biosynthesis in Entomobacter blattae G55GP

Genome GCF_014672835.1 (Alphaproteobacteria); 20 of 24 orthologous groups present.

- CysG, Uroporphyrinogen-III C-methyltransferase (COG0007; EC 2.1.1.107): JGUZn3_RS02515 (WP_203414180.1, 469 aa)
- CobF, Precorrin-2 methylase (COG2243; EC 2.1.1.130): JGUZn3_RS03170 (WP_203414285.1, 248 aa)
- CobJ, Precorrin-3B methylase (COG1010; EC 2.1.1.131): JGUZn3_RS03165 (WP_203414284.1, 256 aa)
- CobM, Precorrin-4 methylase (COG2875; EC 2.1.1.133;EC 2.1.1.271): JGUZn3_RS03145 (WP_203414280.1, 251 aa)
- CobK, Precorrin-6x reductase (COG2099; EC 1.3.1.54): JGUZn3_RS03160 (WP_203414283.1, 267 aa)
- CobL, Precorrin-6B methylase 1 (COG2241; EC 2.1.1.132): JGUZn3_RS03155 (WP_203414282.1, 405 aa)
- CobL, Precorrin-6B methylase 2 (COG2242; EC 2.1.1.132): JGUZn3_RS03155 (WP_203414282.1, 405 aa)
- CobH, Precorrin-8X methylmutase CbiC/CobH (COG2082; EC 5.4.99.61): JGUZn3_RS03175 (WP_203414286.1, 209 aa)
- CobB, Cobyrinic acid a,c-diamide synthase (COG1797; EC 6.3.5.9;EC6.3.5.11): JGUZn3_RS03135 (WP_238996879.1, 442 aa)
- CobN, Cobalamin biosynthesis protein CobN, Mg-chelatase (COG1429; EC 6.6.1.2): JGUZn3_RS03185 (WP_203414288.1, 1141 aa)
- CobT2, Cobalamin biosynthesis cobaltochelatase CobT subunit (COG4547; EC 6.6.1.2): JGUZn3_RS09820 (WP_238996804.1, 638 aa)
- BtuR, ATP:corrinoid adenosyltransferase (COG2109; EC 2.5.1.17): JGUZn3_RS03205 (WP_238996880.1, 197 aa)
- PduO, Cob(II)alamin adenosyltransferase (COG2096; EC 2.5.1.17): JGUZn3_RS05695 (WP_203414679.1, 311 aa)
- CobQ, Cobyric acid synthase (COG1492; EC 6.3.5.10): JGUZn3_RS03210 (WP_203414777.1, 496 aa)
- CbiB, Cobalamin biosynthesis protein CobD/CbiB (COG1270; EC 6.3.1.10): JGUZn3_RS03250 (WP_203414299.1, 334 aa)
- CobU, Adenosyl cobinamide kinase/adenosyl cobinamide phosphate guanylyltransferase (COG2087; EC 2.7.7.62;EC 2.7.1.156): JGUZn3_RS03200 (WP_203414291.1, 167 aa)
- CobS, Cobalamin synthase CobS (adenosylcobinamide-GDP ribazoletransferase) (COG0368; EC 2.7.8.26): JGUZn3_RS03125 (WP_203414277.1, 270 aa)
- CbiG, Cobalt-precorrin 5A hydrolase (COG2073; EC 3.7.1.12): JGUZn3_RS03150 (WP_203414281.1, 153 aa)
- CbiD, Cobalt-precorrin-5B methyltransferase (COG1903; EC 2.1.1.195): JGUZn3_RS03140 (WP_203414279.1, 365 aa)
- CobT, NaMN:DMB phosphoribosyltransferase (COG2038; EC 2.4.2.21): JGUZn3_RS03130 (WP_203414278.1, 389 aa)
Not found in this genome: CobY (COG2266), CbiK (COG4822), SirB (COG2138), CbiZ (COG1865)
